Vitamin B6 metabolism in Streptococcus vaginalis
Subsystem of 2748301.3 (emmamglass/ProbioticsAndWomensHealth), a genome-scale metabolic model of Streptococcus vaginalis. It holds 6 reactions and 3 genes.
The model file names no subsystems; reactions are grouped by the subsystem or pathway that their identifiers have in BiGG, VMH, KEGG or MetaCyc, so a group may be only a fragment of its pathway.
Gene identifiers with a prefix, such as rhj:HZY79_12550, appear to be sequence matches in KEGG and can belong to other species.

reaction | equation | compartment | EC | gene rule | PMID
NAD-dependent threonine 4-phosphate dehydrogenase | 4-(Phosphonooxy)-threonine + NAD <-> 2-Amino-3-oxo-4-phosphonooxybutyrate + NADH + H+ | cytosol | 1.1.1.262 | rhj:HZY79_12550 | -
rxn05116 | H+ + 2-Amino-3-oxo-4-phosphonooxybutyrate -> 3-Amino-2-oxopropyl phosphate + CO2 | cytosol | - | rhj:HZY79_12550 | -
O-Phospho-4-hydroxy-L-threonine phospho-lyase (adding water) | H2O + 4-(Phosphonooxy)-threonine -> 4-Hydroxy-L-threonine + Phosphate | cytosol | 4.2.3.1 | sanc:SANR_0106 | -
Rxnbwi-11.D | Pyridoxal + ATP <-> Pyridoxal phosphate + ADP + H+ | cytosol | 2.7.1.35 | sang:SAIN_1464 | -
2.7.1.35 (Plastidal) | Pyridoxol + ATP <-> Pyridoxine phosphate + ADP + H+ | cytosol | 2.7.1.-, 2.7.1.35 | sang:SAIN_1464 | -
2.7.1.35 (Plastidal) | PM + ATP <-> Pyridoxamine phosphate + ADP + H+ | cytosol | 2.7.1.35 | sang:SAIN_1464 | -